MapMan bin: Carbohydrate metabolism > starch metabolism > degradation > phosphorylation > dikinase regulator (ESV1)
Species: Oropetium thomaeum
Database: MapMan bin assignment (PLAZA 5.0)
Identifier: 3.2.3.1.3
Parent bin: Carbohydrate metabolism > starch metabolism > degradation > phosphorylation

Genes assigned to this bin (1):
- Ot_Chr4_g22658
